L-serine biosynthesis in Magnetovibrio blakemorei

Class: Amino-acid biosynthesis. Proteins placed by automatic annotation (unreviewed entries).

Sub-pathway: L-serine from 3-phospho-D-glycerate
Step 1 of 3: phosphoglycerate dehydrogenase (EC 1.1.1.95); 2-oxoglutarate reductase (EC 1.1.1.399). Genes: BEN30_10560 (A0A1E5Q7D6)
  (2R)-3-phosphoglycerate + NAD(+) = 3-phosphooxypyruvate + NADH + H(+) [RHEA:12641]
  (R)-2-hydroxyglutarate + NAD(+) = 2-oxoglutarate + NADH + H(+) [RHEA:49612]
Step 2 of 3: phosphoserine transaminase (EC 2.6.1.52). Genes: BEN30_10565 (A0A1E5Q8C4)
  O-phospho-L-serine + 2-oxoglutarate = 3-phosphooxypyruvate + L-glutamate [RHEA:14329]
Step 3 of 3: phosphoserine phosphatase (EC 3.1.3.3). Genes: BEN30_02605 (A0A1E5QCT4)
  O-phospho-D-serine + H2O = D-serine + phosphate [RHEA:24873]
  O-phospho-L-serine + H2O = L-serine + phosphate [RHEA:21208]
